Nutrient uptake
Chara braunii, MapMan bin assignment (PLAZA 5.0)

Identifier: 25
Child terms with annotated genes: Nutrient uptake > nitrogen assimilation (11); Nutrient uptake > sulfur assimilation (5); Nutrient uptake > phosphorus assimilation (5); Nutrient uptake > metal homeostasis (17)

Nutrient uptake > nitrogen assimilation (11):
CBR_g16150, CBR_g18711, CBR_g18718, CBR_g19527, CBR_g31844, CBR_g34329, CBR_g34345, CBR_g38420, CBR_g44369, CBR_g49643, CBR_g49893

Nutrient uptake > sulfur assimilation (5):
CBR_g21855, CBR_g23983, CBR_g24123, CBR_g28654, CBR_g4586

Nutrient uptake > phosphorus assimilation (5):
CBR_g20258, CBR_g23500, CBR_g30699, CBR_g52290, CBR_g55079

Nutrient uptake > metal homeostasis (17):
bHLH001, bHLH003, CBR_g1080, CBR_g10988, CBR_g10993, CBR_g10995, CBR_g12920, CBR_g23292, CBR_g23871, CBR_g28861, CBR_g29394, CBR_g31774, CBR_g36354, CBR_g39267, CBR_g4138, CBR_g50723, CBR_g74638
